Glyoxylate and dicarboxylate metabolism - Terrisporobacter petrolearius
KEGG pathway tpet00630
Organism: Terrisporobacter petrolearius (Prokaryotes > Bacteria > Clostridia > Terrisporobacter)
The steps and any description are KEGG's general ones. This genome's genes are matched to them by orthology.
Class: Metabolism > Carbohydrate metabolism

Propanoyl-CoA metabolism, propanoyl-CoA => succinyl-CoA (module M00741, partly present):
(1) Propanoyl-CoA => (S)-Methylmalonyl-CoA. Reaction R01859. No gene is listed for this step.
(2) (S)-Methylmalonyl-CoA => (R)-Methylmalonyl-CoA. (R)-Methylmalonyl-CoA <=> (S)-Methylmalonyl-CoA (R02765, EC 5.1.99.1). Catalysed by methylmalonyl-CoA/ethylmalonyl-CoA epimerase: epi (TPHSE_06200).
(3) (R)-Methylmalonyl-CoA <=> Succinyl-CoA (R00833, EC 5.4.99.2). Catalysed by methylmalonyl-CoA mutase, N-terminal domain: scpA_1 (TPHSE_06170); methylmalonyl-CoA mutase, C-terminal domain: mcm (TPHSE_06180).

Further reactions:
Acetyl-CoA => Acetoacetyl-CoA. 2 Acetyl-CoA <=> CoA + Acetoacetyl-CoA (R00238, EC 2.3.1.9). Catalysed by acetyl-CoA C-acetyltransferase: thlA (TPHSE_34520).
(R)-3-Hydroxybutanoyl-CoA => Crotonoyl-CoA. (R)-3-Hydroxybutanoyl-CoA <=> Crotonoyl-CoA + H2O (R03027, EC 4.2.1.55). Catalysed by 3-hydroxybutyryl-CoA dehydratase: phaJ (TPHSE_34490).
(2S)-Ethylmalonyl-CoA <=> (2R)-Ethylmalonyl-CoA (R09979, EC 5.1.99.1). Catalysed by methylmalonyl-CoA/ethylmalonyl-CoA epimerase: epi.
2-Phosphoglycolate => Glycolate. 2-Phosphoglycolate + H2O <=> Glycolate + Orthophosphate (R01334, EC 3.1.3.18). Catalysed by phosphoglycolate phosphatase: ppaX_2 (TPHSE_32200), gph_3 (TPHSE_35870).
Glyoxylate + L-Glutamate => 2-Oxoglutarate + Glycine. Glycine + 2-Oxoglutarate <=> Glyoxylate + L-Glutamate (R00372, EC 2.6.1.-). Catalysed by 2-aminoadipate transaminase: lysN_1 (TPHSE_09740), lysN_3 (TPHSE_40120).
Glyoxylate => Glycine. L-Alanine + Glyoxylate <=> Pyruvate + Glycine (R00369, EC 2.6.1.-). Catalysed by 2-aminoadipate transaminase: lysN_1, lysN_3.
Glycine => L-Serine. 5,10-Methylenetetrahydrofolate + Glycine + H2O <=> Tetrahydrofolate + L-Serine (R00945, EC 2.1.2.1). Catalysed by glycine hydroxymethyltransferase: glyA_1 (TPHSE_05690), glyA_2 (TPHSE_31130).
Glycine => Ammonia. Glycine + Tetrahydrofolate + NAD+ <=> 5,10-Methylenetetrahydrofolate + Ammonia + CO2 + NADH + H+ (R01221, EC 1.4.1.27). Catalysed by glycine cleavage system P protein (glycine dehydrogenase) subunit 1: gcvPA (TPHSE_06400); dihydrolipoyl dehydrogenase: lpdA (TPHSE_37330); glycine cleavage system H protein: gcvH (TPHSE_37270).
L-Glutamate => L-threo-3-Methylaspartate. L-threo-3-Methylaspartate <=> L-Glutamate (R00262, EC 5.4.99.1). Catalysed by methylaspartate mutase sigma subunit: glmS_2 (TPHSE_23090); methylaspartate mutase epsilon subunit: glmE (TPHSE_23070).
Formate <=> CO2. Formate + NAD+ <=> H+ + CO2 + NADH (R00519, EC 1.17.1.9). Catalysed by formate dehydrogenase major subunit: napA (TPHSE_22500).
4-Hydroxy-2-oxoglutarate <=> Pyruvate + Glyoxylate (R00470, EC 4.1.3.42). Catalysed by 2-dehydro-3-deoxyphosphogluconate aldolase / (4S)-4-hydroxy-2-oxoglutarate aldolase: kdgA (TPHSE_09650).
